Organism: Phyllostachys edulis
Source: MapMan bin assignment (PLAZA 5.0)

Genes assigned to this bin (2):
- PH02Gene45763
- PH02Gene11206

MapMan bin: Protein translocation > chloroplast > outer envelope TOC translocation system > regulatory kinase (KOG1)
Identifier: 23.1.2.6
Parent bin: Protein translocation > chloroplast > outer envelope TOC translocation system
